L-leucine biosynthesis in Thermoanaerobacter uzonensis DSM 18761

Class: Amino-acid biosynthesis. Proteins placed by automatic annotation (unreviewed entries).

Sub-pathway: L-leucine from 3-methyl-2-oxobutanoate
Step 2 of 4: 3-isopropylmalate dehydratase (EC 4.2.1.33). Genes: leuC (SAMN02745195_01719, A0A1M4YFR6), leuD (SAMN02745195_01720, A0A1M4YFW1)
  (2R,3S)-3-isopropylmalate = (2S)-2-isopropylmalate [RHEA:32287]
Step 3 of 4: 3-isopropylmalate dehydrogenase (EC 1.1.1.85). Genes: leuB (SAMN02745195_01721, A0A1M4YGE6)
  (2R,3S)-3-isopropylmalate + NAD(+) = 4-methyl-2-oxopentanoate + CO2 + NADH [RHEA:32271]
Step 4 of 4: branched-chain-amino-acid transaminase (EC 2.6.1.42). Genes: ilvE (SAMN02745195_01945, A0A1M4Z7R5)
  L-valine + 2-oxoglutarate = 3-methyl-2-oxobutanoate + L-glutamate [RHEA:24813]
  L-leucine + 2-oxoglutarate = 4-methyl-2-oxopentanoate + L-glutamate [RHEA:18321]
  L-isoleucine + 2-oxoglutarate = (S)-3-methyl-2-oxopentanoate + L-glutamate [RHEA:24801]
